β-alanine biosynthesis II

Organism: Lactuca sativa
Source: LettuceCyc enzyme list, placed on PMN pathways by enzyme name (computationally predicted pathway/genome database)

Reaction steps:
1. coenzyme A + propanoate + ATP => propanoyl-CoA + diphosphate + AMP (EC 6.2.1.17; PROPIONATE--COA-LIGASE-RXN)
   enzyme: propanoate:CoA ligase (AMP-forming), encoded by LSAT_1_V5_GN_1_15601
2. propanoyl-CoA + an oxidized electron-transfer flavoprotein + H+ => acryloyl-CoA + a reduced electron-transfer flavoprotein (EC 1.3.8.1; PROPCOASYN-RXN)
   no enzyme is linked to this step in the database
3. acryloyl-CoA + H2O <=> 3-hydroxypropanoyl-CoA (EC 4.2.1.116; RXN-6383)
   no enzyme is linked to this step in the database
4. 3-hydroxypropanoyl-CoA + H2O => H+ + 3-hydroxypropanoate + coenzyme A (EC 3.1.2.4; RXN-6384)
   no enzyme is linked to this step in the database
5. 3-hydroxypropanoate + NAD+ => 3-oxopropanoate + NADH + H+ (EC 1.1.1.59; 3-HYDROXYPROPIONATE-DEHYDROGENASE-RXN)
   no enzyme is linked to this step in the database
6. 3-oxopropanoate + L-alanine => β-alanine + pyruvate (EC 2.6.1.18; 2.6.1.18-RXN)
   no enzyme is linked to this step in the database

Genes (1): LSAT_1_V5_GN_1_15601

Identifier: PWY-3941
Synonyms: β-alanine biosynthesis from proprionate
Pathway class: β Alanine Biosynthesis
Evidence in the reference record: curator inference

Summary (from the reference record of this pathway):
General information: The existence of a biosynthetic pathway from propionate leading to the formation of β-alanine has been shown to exist in bacteria and plants [PMID 13905315]. In several plants, the synthesis of β-alanine from propionate has been shown by radiotracer ([14C]-propionate) experiments [PMID 13905315]. The exact intermediate steps of the biosynthesis are uncertain and almost no enzyme information is available for this pathway at the time of this review.
